Pathway: Steroid hormone biosynthesis - Cetorhinus maximus (basking shark)
KEGG pathway cmam00140
Organism: Cetorhinus maximus (basking shark)
The steps and any description are KEGG's general ones. This genome's genes are matched to them by orthology.
Only part of this genome's gene assignments is listed here.
Class: Metabolism > Lipid metabolism

## Reactions
  2-Hydroxyestrone => 2-Methoxyestrone. 2-Hydroxyestrone + S-Adenosyl-L-methionine <=> 2-Methoxyestrone + S-Adenosyl-L-homocysteine (R04762, EC 2.1.1.6). Catalysed by catechol O-methyltransferase: LOC144674791 (144674791), LOC144677374 (144677374), tomt (144682389), LOC144685354 (144685354), LOC144687146 (144687146).
  2-Hydroxyestradiol => 2-Methoxy-17beta-estradiol. 2-Hydroxyestradiol + S-Adenosyl-L-methionine <=> 2-Methoxy-17beta-estradiol + S-Adenosyl-L-homocysteine (R04764, EC 2.1.1.6). Catalysed by catechol O-methyltransferase: LOC144674791, LOC144677374, tomt, LOC144685354, LOC144687146.
